Organism: Brassica rapa
Source: MapMan bin assignment (PLAZA 5.0)

RRNA (62):
BraA05t22104Z, BraA01t04550Z, BraA05t21943Z, BraA06t26812Z, BraA09t36936Z, BraA10t42874Z, BraA10t44018Z, BraA03t11813Z, BraA03t10301Z, BraA08t35631Z, BraA09t42265Z, BraA02t08645Z, BraA01t01319Z, BraA01t03909Z, BraA07t31410Z, BraA09t36153Z, BraA05t21942Z, BraA09t35861Z, BraA02t06244Z, BraA09t40884Z, BraA04t17085Z, BraA02t08828Z, BraA08t32066Z, BraA03t13081Z, BraA09t38617Z,
BraA09t38247Z, BraA03t12172Z, BraA05t19152Z, BraA08t34057Z, BraA03t10192Z, BraA03t09884Z, BraA03t10599Z, BraA04t18893Z, BraA05t22218Z, BraA02t05436Z, BraA03t10326Z, BraA07t29994Z, BraA08t32458Z, BraA03t12939Z, BraA03t14688Z, BraA07t30753Z, BraA02t08240Z, BraA01t01640Z, BraA07t27818Z, BraA02t07631Z, BraA08t35010Z, BraA06t26692Z, BraA10t44177Z, BraA09t41273Z, BraSC56t46383Z,
BraA05t19681Z, BraA05t20989Z, BraA02t06696Z, BraA05t19048Z, BraA06t23617Z, BraA05t22830Z, BraA01t04286Z, BraA07t29762Z, BraA07t29483Z, BraA02t07535Z, BraA04t17534Z, BraA10t42477Z

Large ribosomal subunit (320):
BraA08t34392Z, BraA06t26838Z, BraA07t30143Z, BraA05t21100Z, BraA09t40108Z, BraA06t23408Z, BraA03t11339Z, BraA07t28699Z, BraA04t17551Z, BraA05t23050Z, BraA09t41886Z, BraA06t24212Z, BraA01t02764Z, BraA03t11279Z, BraA03t11634Z, BraA09t41211Z, BraA05t21282Z, BraA08t35576Z, BraA09t37505Z, BraA10t45028Z, BraA04t18319Z, BraA04t18145Z, BraA10t42587Z, BraA09t42230Z, BraA05t19408Z,
BraA05t19801Z, BraA05t22107Z, BraA04t16465Z, BraA09t37796Z, BraA03t13238Z, BraA03t12292Z, BraA05t21488Z, BraA03t11569Z, BraA01t02795Z, BraA09t38227Z, BraA06t27423Z, BraA10t42355Z, BraA08t35358Z, BraA09t38869Z, BraA09t39774Z, BraA07t29025Z, BraA08t33926Z, BraA09t36181Z, BraA09t40030Z, BraA05t19919Z, BraA08t35427Z, BraA07t30586Z, BraA05t20065Z, BraA03t14631Z, BraA09t36097Z,
BraA01t04477Z, BraA03t12342Z, BraA03t14954Z, BraA10t45027Z, BraA07t31539Z, BraA09t41303Z, BraA05t21527Z, BraA03t13552Z, BraA08t34037Z, BraA09t37582Z, BraA07t28526Z, BraA04t16318Z, BraA10t43407Z, BraA02t04878Z, BraA06t27328Z, BraA06t23360Z, BraA06t27425Z, BraA09t42197Z, BraA02t08752Z, BraA03t13927Z, BraA07t30781Z, BraA06t23848Z, BraA03t10386Z, BraA09t40880Z, BraA08t34469Z,
BraA08t35591Z, BraA04t18353Z, BraA03t11674Z, BraA01t03654Z, BraA03t14130Z, BraA03t09943Z, BraA04t17677Z, BraA09t38430Z, BraA05t19492Z, BraA07t27943Z, BraA04t18540Z, BraA09t36896Z, BraA07t28061Z, BraA01t00637Z, BraA01t03270Z, BraA05t22961Z, BraA09t39641Z, BraA03t11471Z, BraA09t39359Z, BraA01t02351Z, BraA05t23154Z, BraA09t40683Z, BraA03t14233Z, BraA01t02170Z, BraA01t03166Z,
BraA08t34432Z, BraA01t01778Z, BraA09t36320Z, BraA01t01740Z, BraA07t31420Z, BraA09t37834Z, BraA06t24955Z, BraSC36t46032Z, BraA09t41302Z, BraA02t04819Z, BraA01t04420Z, BraA07t29147Z, BraA02t07734Z, BraA03t13527Z, BraA10t45324Z, BraA03t12662Z, BraA05t21453Z, BraA03t11446Z, BraA09t37053Z, BraA02t06970Z, BraA04t15971Z, BraA01t02404Z, BraA02t08855Z, BraA05t19857Z, BraA05t22855Z,
BraA04t15938Z, BraA06t24934Z, BraA09t37930Z, BraA03t12684Z, BraA09t40981Z, BraA10t45041Z, BraA02t07964Z, BraA07t28968Z, BraA07t30775Z, BraA01t04483Z, BraA06t25786Z, BraA06t27457Z, BraA05t22723Z, BraA08t34158Z, BraA02t08614Z, BraA08t34627Z, BraA09t36897Z, BraA05t19165Z, BraA09t39216Z, BraA03t12535Z, BraA09t40303Z, BraA02t06953Z, BraA03t13553Z, BraA03t12761Z, BraA09t36004Z,
BraA07t28481Z, BraA09t35769Z, BraA02t07317Z, BraA09t36288Z, BraA01t04401Z, BraA09t36945Z, BraA02t07657Z, BraA10t42421Z, BraA06t26967Z, BraA09t36398Z, BraA05t22755Z, BraA04t17010Z, BraA02t08852Z, BraA09t39884Z, BraA02t07686Z, BraA04t17255Z, BraA02t06669Z, BraA07t30879Z, BraA10t43920Z, BraA09t40328Z, BraA09t40275Z, BraA10t45196Z, BraA07t28045Z, BraA04t17489Z, BraA03t12596Z,
BraA09t41878Z, BraA01t02413Z, BraA02t04726Z, BraA09t41018Z, BraA09t42193Z, BraA08t34758Z, BraA05t19767Z, BraA07t29843Z, BraA04t18383Z, BraA05t22841Z, BraA06t24585Z, BraA09t35783Z, BraA08t34699Z, BraA04t18736Z, BraA04t18456Z, BraA03t13433Z, BraA08t35671Z, BraA02t06727Z, BraA03t15154Z, BraA04t18513Z, BraA05t19029Z, BraA09t40566Z, BraA06t27503Z, BraA01t00954Z, BraA09t40617Z,
BraA03t09476Z, BraA07t27902Z, BraA02t07824Z, BraA06t23909Z, BraA09t37646Z, BraA05t21930Z, BraA03t11861Z, BraA09t40134Z, BraA07t30739Z, BraA03t13872Z, BraA05t19364Z, BraA03t12594Z, BraA03t12784Z, BraA10t43496Z, BraA10t45340Z, BraA04t17642Z, BraA08t35353Z, BraA07t30416Z, BraA09t41361Z, BraA02t06662Z, BraA02t06009Z, BraA01t04313Z, BraA02t08794Z, BraA07t30115Z, BraA07t31554Z,
BraA05t19922Z, BraA03t12766Z, BraA03t11293Z, BraA02t06222Z, BraA07t31191Z, BraA01t03289Z, BraA04t17668Z, BraA01t00247Z, BraA04t16933Z, BraA03t11247Z, BraA03t13040Z, BraA03t14106Z, BraA04t18780Z, BraA04t16138Z, BraA04t15768Z, BraA02t06460Z, BraA09t39956Z, BraA04t16145Z, BraA07t29550Z, BraA02t05660Z, BraA01t04292Z, BraA05t19657Z, BraA05t22165Z, BraA07t30327Z, BraA06t26807Z,
BraA07t31266Z, BraA01t01021Z, BraA03t15160Z, BraA09t42116Z, BraA01t04297Z, BraA08t34010Z, BraA10t42425Z, BraA01t03415Z, BraA05t20811Z, BraA09t39409Z, BraA07t31026Z, BraA09t36184Z, BraA01t02785Z, BraA08t33794Z, BraA03t11704Z, BraA10t43555Z, BraA08t34582Z, BraA08t34969Z, BraA06t23747Z, BraA08t33294Z, BraA08t35123Z, BraA08t32267Z, BraA07t29730Z, BraA02t05931Z, BraA07t31936Z,
BraA02t08190Z, BraA01t04358Z, BraA07t30935Z, BraA09t36021Z, BraA03t14191Z, BraA08t33151Z, BraA09t40314Z, BraA10t43866Z, BraA07t29862Z, BraA03t13412Z, BraA05t22294Z, BraA06t26278Z, BraA03t13957Z, BraA04t16176Z, BraA03t11816Z, BraA10t42428Z, BraA10t42557Z, BraA05t22733Z, BraA09t42114Z, BraA03t13121Z, BraA04t16179Z, BraA09t35825Z, BraA06t26651Z, BraA03t14068Z, BraA01t03380Z,
BraA01t01560Z, BraA07t31839Z, BraA02t08596Z, BraA02t06485Z, BraA10t43107Z, BraA06t26656Z, BraA07t29543Z, BraA06t27783Z, BraA04t18464Z, BraA03t13465Z, BraA02t05964Z, BraA07t28669Z, BraA03t15474Z, BraA01t02237Z, BraA03t11172Z, BraA03t10001Z, BraA03t14778Z, BraA09t37158Z, BraA03t11316Z, BraA06t25742Z

Small ribosomal subunit (229):
BraA01t00035Z, BraA01t00369Z, BraA01t00811Z, BraA01t00814Z, BraA01t01654Z, BraA01t02113Z, BraA01t02261Z, BraA01t02416Z, BraA01t03039Z, BraA01t03584Z, BraA01t03701Z, BraA01t04149Z, BraA01t04150Z, BraA01t04180Z, BraA01t04244Z, BraA01t04290Z, BraA01t04499Z, BraA01t04503Z, BraA01t04530Z, BraA01t04632Z, BraA02t04738Z, BraA02t04788Z, BraA02t04825Z, BraA02t04904Z, BraA02t05028Z,
BraA02t05291Z, BraA02t05311Z, BraA02t05341Z, BraA02t05566Z, BraA02t05757Z, BraA02t05846Z, BraA02t06291Z, BraA02t06622Z, BraA02t06844Z, BraA02t07457Z, BraA02t08521Z, BraA02t08706Z, BraA02t08824Z, BraA02t08849Z, BraA02t09031Z, BraA02t09088Z, BraA03t09480Z, BraA03t09522Z, BraA03t09556Z, BraA03t09620Z, BraA03t09626Z, BraA03t09665Z, BraA03t09760Z, BraA03t09793Z, BraA03t10025Z,
BraA03t10058Z, BraA03t10085Z, BraA03t10205Z, BraA03t10310Z, BraA03t10433Z, BraA03t10458Z, BraA03t10536Z, BraA03t10638Z, BraA03t10852Z, BraA03t10901Z, BraA03t11036Z, BraA03t11045Z, BraA03t11065Z, BraA03t11246Z, BraA03t11302Z, BraA03t11505Z, BraA03t11561Z, BraA03t11738Z, BraA03t11799Z, BraA03t12004Z, BraA03t12073Z, BraA03t12208Z, BraA03t12214Z, BraA03t12446Z, BraA03t12470Z,
BraA03t12529Z, BraA03t12561Z, BraA03t12653Z, BraA03t12759Z, BraA03t12873Z, BraA03t12897Z, BraA03t13707Z, BraA03t13801Z, BraA03t13876Z, BraA03t13931Z, BraA03t14693Z, BraA03t14876Z, BraA03t15295Z, BraA03t15381Z, BraA04t15787Z, BraA04t15863Z, BraA04t15890Z, BraA04t16107Z, BraA04t16281Z, BraA04t16828Z, BraA04t17105Z, BraA04t17148Z, BraA04t17262Z, BraA04t17478Z, BraA04t17937Z,
BraA04t17939Z, BraA04t17991Z, BraA04t18262Z, BraA04t18324Z, BraA04t18560Z, BraA04t18640Z, BraA04t18837Z, BraA04t18859Z, BraA05t19251Z, BraA05t19502Z, BraA05t19506Z, BraA05t19832Z, BraA05t19923Z, BraA05t20281Z, BraA05t20330Z, BraA05t20336Z, BraA05t20616Z, BraA05t20630Z, BraA05t21001Z, BraA05t21286Z, BraA05t22000Z, BraA05t22435Z, BraA05t22538Z, BraA05t22542Z, BraA05t22576Z,
BraA05t22644Z, BraA05t22654Z, BraA05t22871Z, BraA05t22978Z, BraA05t22984Z, BraA05t23059Z, BraA05t23134Z, BraA05t23167Z, BraA06t23633Z, BraA06t23689Z, BraA06t24327Z, BraA06t24547Z, BraA06t24967Z, BraA06t25200Z, BraA06t25222Z, BraA06t25314Z, BraA06t25858Z, BraA06t26026Z, BraA06t26660Z, BraA06t26701Z, BraA06t26859Z, BraA06t27040Z, BraA06t27731Z, BraA07t27895Z, BraA07t27903Z,
BraA07t28174Z, BraA07t28632Z, BraA07t28735Z, BraA07t28915Z, BraA07t29144Z, BraA07t29465Z, BraA07t29771Z, BraA07t29865Z, BraA07t29955Z, BraA07t30163Z, BraA07t30174Z, BraA07t30239Z, BraA07t30661Z, BraA07t30687Z, BraA07t30776Z, BraA07t31415Z, BraA08t33201Z, BraA08t33633Z, BraA08t33691Z, BraA08t33815Z, BraA08t33979Z, BraA08t34051Z, BraA08t34186Z, BraA08t34326Z, BraA08t34575Z,
BraA08t34988Z, BraA08t35068Z, BraA08t35078Z, BraA08t35457Z, BraA08t35602Z, BraA09t36067Z, BraA09t36148Z, BraA09t36177Z, BraA09t36325Z, BraA09t36374Z, BraA09t36418Z, BraA09t36458Z, BraA09t36504Z, BraA09t36642Z, BraA09t36766Z, BraA09t36898Z, BraA09t37176Z, BraA09t37452Z, BraA09t37944Z, BraA09t38117Z, BraA09t38476Z, BraA09t38786Z, BraA09t39000Z, BraA09t39357Z, BraA09t39892Z,
BraA09t40028Z, BraA09t40383Z, BraA09t40693Z, BraA09t40742Z, BraA09t40840Z, BraA09t41029Z, BraA09t41199Z, BraA09t41300Z, BraA09t41379Z, BraA09t41466Z, BraA09t41483Z, BraA09t41959Z, BraA09t42129Z, BraA10t42536Z, BraA10t43026Z, BraA10t43494Z, BraA10t43640Z, BraA10t43791Z, BraA10t43836Z, BraA10t44179Z, BraA10t44306Z, BraA10t44359Z, BraA10t44774Z, BraA10t44936Z, BraA10t45067Z,
BraA10t45188Z, BraA10t45269Z, BraA10t45321Z, BraSC246t45834Z

Assembly (2):
BraA03t12910Z, BraA05t22506Z

MapMan bin: Protein biosynthesis > ribosome biogenesis
Identifier: 17.1
Parent bin: Protein biosynthesis
Child terms with annotated genes: Protein biosynthesis > ribosome biogenesis > rRNA biosynthesis (62); Protein biosynthesis > ribosome biogenesis > large ribosomal subunit (LSU) (320); Protein biosynthesis > ribosome biogenesis > small ribosomal subunit (SSU) (229); Protein biosynthesis > ribosome biogenesis > ribosome assembly (2)
